Urea cycle in Fusarium floridanum

Class: Nitrogen metabolism. Proteins placed by automatic annotation (unreviewed entries).

Sub-pathway: L-ornithine and urea from L-arginine
Step 1 of 1: arginase (EC 3.5.3.1). Genes: CEP51_010719 (A0A428RDK5)
  L-arginine + H2O = urea + L-ornithine [RHEA:20569]
